Organism: Oryza sativa ssp. indica
Source: MapMan bin assignment (PLAZA 5.0)

Genes assigned to this bin (1):
- OsR498G0713575700.01

MapMan bin: Protein modification > glycosylation > N-linked glycosylation > dolichol-phosphate-linked oligosaccharide precursor assembly > alpha-1,3-glucosyltransferase (ALG6)
Identifier: 18.1.1.4.9
Parent bin: Protein modification > glycosylation > N-linked glycosylation > dolichol-phosphate-linked oligosaccharide precursor assembly
